Monoterpene biosynthesis

Organism: Jatropha curcas
Source: Plant Reactome R-JCU-1119274; GO: monoterpene biosynthetic process (GO:0043693)

Inferred computationally, by protein orthology, from the curated rice pathway; names of forms and residue numbers follow that pathway's proteins.

Part of: Secondary metabolism

Steps:

1. (-)-(4S)-limonene synthase (plastid)
Inputs: GPP
Outputs: (-)-limonene + PPi
Takes place in: plastid stroma
Enzyme or catalyst: Homologues of exostosin family protein (LOC_OS01G01780.1), (4S)-limonene synthase activity (EC 4.2.3.16)
Where:
  GPP = geranyl diphosphate
  (-)-limonene = (4S)-limonene
  Homologues of exostosin family protein (LOC_OS01G01780.1) = any of JcCB0850201.10, JcCB0087031.10, JcCA0045131.10, JcCB0002291.20

Genes (4): JcCA0045131.10, JcCB0002291.20, JcCB0087031.10, JcCB0850201.10